Methylglyoxal Metabolism in Sinomicrobium oceani CGMCC 1 12145
Subsystem of EMBL GEMs Sinomicrobium oceani CGMCC 1 12145, a genome-scale metabolic model of Sinomicrobium oceani CGMCC 1 12145. It holds 6 reactions and 8 genes.
The model file names no subsystems; reactions are grouped by the subsystem or pathway that their identifiers have in BiGG, VMH, KEGG or MetaCyc, so a group may be only a fragment of its pathway.

1. Lacaldehyde reductase (R-propane-1,2-diol forming), EC 1.1.1.77
   H+ + D-Lactaldehyde + NADH <-> (R)-Propane-1,2-diol + NAD+  (cytosol)
   Genes: WP_072316465.1

2. Methylglyoxal synthase, EC 4.2.3.3
   Dihydroxyacetone phosphate -> Methylglyoxal + Phosphate  (cytosol)
   Genes: WP_072317779.1 (can also be spontaneous)

3. Aldose reductase (methylglyoxal), EC 1.1.1.-
   H+ + Methylglyoxal + NADPH -> Acetol + NADP+  (cytosol)
   Genes: WP_072316858.1 or WP_072317917.1 or WP_083564913.1

4. L-Lactaldehyde:NADP+ 1-oxidoreductase, EC 1.2.1.49
   H+ + Methylglyoxal + NADPH -> L-Lactaldehyde + NADP+  (cytosol)
   Genes: WP_072315782.1

5. Lactoylglutathione lyase, EC 4.4.1.5
   Reduced glutathione + Methylglyoxal -> (R)-S-Lactoylglutathione  (cytosol)
   Genes: WP_072318784.1

6. Hydroxyacylglutathione hydrolase, EC 3.1.2.6
   H2O + (R)-S-Lactoylglutathione -> Reduced glutathione + H+ + D-Lactate  (cytosol)
   Genes: WP_072316326.1

Genes: WP_072316858.1, WP_072317917.1, WP_083564913.1, WP_072316326.1, WP_072315782.1, WP_072316465.1, WP_072318784.1, WP_072317779.1